A KEGG organism pathway
Organism: Mycolicibacterium litorale (Prokaryotes > Bacteria > Actinomycetota > Mycolicibacterium)
The steps and any description are KEGG's general ones. This genome's genes are matched to them by orthology.
Only part of this genome's gene assignments is listed here.

[Reaction sequence 1 (genes listed for only part of it)]
1) D-Glucose 1-phosphate => ADP-glucose. ATP + D-Glucose 1-phosphate <=> Diphosphate + ADP-glucose (R00948, EC 2.7.7.27). Catalysed by glucose-1-phosphate adenylyltransferase: B1R94_06965.
2) ADP-glucose => Amylose. Reaction R02421.
3) Amylose <=> Starch (R02110, EC 2.4.1.18). Catalysed by 1,4-alpha-glucan branching enzyme: B1R94_19080.
4) Starch => Maltodextrin. Reaction R11261.
5) Maltodextrin <=> 1-alpha-D-[(1->4)-alpha-D-Glucosyl](n-1)-alpha-D-glucopyranoside (R01824, EC 5.4.99.15). Catalysed by (1->4)-alpha-D-glucan 1-alpha-D-glucosylmutase: B1R94_15505.
6) 1-alpha-D-[(1->4)-alpha-D-Glucosyl](n-1)-alpha-D-glucopyranoside => alpha,alpha-Trehalose. 1-alpha-D-[(1->4)-alpha-D-Glucosyl](n-1)-alpha-D-glucopyranoside + H2O <=> alpha,alpha-Trehalose + Maltodextrin (R11256, EC 3.2.1.141). Catalysed by maltooligosyltrehalose trehalohydrolase: B1R94_15510.

[Further reactions]
  alpha,alpha-Trehalose => alpha,alpha'-Trehalose 6-phosphate. alpha,alpha-Trehalose + Protein N(pi)-phospho-L-histidine <=> alpha,alpha'-Trehalose 6-phosphate + Protein histidine (R02780, EC 2.7.1.201). Catalysed by sugar PTS system EIIA component: B1R94_27865.
  alpha-Maltose 1-phosphate => Amylose. alpha-Maltose 1-phosphate + Amylose(n) <=> Orthophosphate + Amylose(n+2) (R09994, EC 2.4.99.16). Catalysed by starch synthase (maltosyl-transferring): B1R94_08085.
  Maltose => D-Glucose. Maltose + H2O <=> 2 D-Glucose (R00028, EC 3.2.1.20). Catalysed by alpha-glucosidase: B1R94_09165.
  Maltose => Maltose 6'-phosphate. Protein N(pi)-phospho-L-histidine + Maltose <=> Protein histidine + Maltose 6'-phosphate (R04111, EC 2.7.1.208). Catalysed by sugar PTS system EIIA component: B1R94_27865.
  Sucrose => D-Glucose + D-Fructose. Sucrose + H2O <=> D-Fructose + D-Glucose (R00801, EC 3.2.1.20). Catalysed by alpha-glucosidase: B1R94_09165.

This pathway is Starch and sucrose metabolism - Mycolicibacterium litorale.
KEGG pathway mll00500
Class: Metabolism > Carbohydrate metabolism
